AGORA2 Yersinia kristensenii Y231, a genome-scale metabolic model of Yersinia kristensenii Y231: subsystems with one or two reactions

Benzoate degradation
1. 4-oxalocrotonate tautomerase (2HMCOXT), EC 5.3.2.6
   2-Hydroxymuconate <=> 4-Oxalocrotonate  (cytosol)
   Genes: Yersinia_kristensenii_Y231__.RAST.CDS.2472

Carbon fixation pathways in prokaryotes
1. 3-Hydroxypropionyl-CoA hydro-lyase (3HPCOAHL)
   3-hydroxypropanoyl-CoA(4-) <=> H2O + acryloyl-CoA(4-)  (cytosol)
   Genes: Yersinia_kristensenii_Y231__.RAST.CDS.3964 or Yersinia_kristensenii_Y231__.RAST.CDS.2927

Aminobenzoate degradation
1. 4-Nitrophenyl phosphate phosphohydrolase (4NTPPH2), EC 3.1.3.1, 3.1.3.2, 3.1.3.41
   4-nitrophenyl phosphate(2-) + H2O => H+ + phosphate + 4-Hydroxynitrobenzene, p-Nitrophenol  (cytosol)
   Genes: Yersinia_kristensenii_Y231__.RAST.CDS.411
2. Acylamide aminohydrolase (BZAMAH), EC 3.5.1.4
   Benzamide + H2O => benzoate + Ammonium  (cytosol)
   Genes: Yersinia_kristensenii_Y231__.RAST.CDS.3669 or Yersinia_kristensenii_Y231__.RAST.CDS.1701

Beta-alanine metabolism
1. Aspartate 1-Decarboxylase (ASP1DC), EC 4.1.1.11, 4.1.1.15
   L-aspartate + H+ => beta-alanine + CO2  (cytosol)
   Genes: Yersinia_kristensenii_Y231__.RAST.CDS.1796

Transport, extracellular
1. Benzamide diffusion extracellular to periplasm (BZAMtex)
   Benzamide [extracellular space] <=> Benzamide [periplasm]

Biosynthesis of siderophore group nonribosomal peptides
1. 2,3-dihydro-2,3-dihydroxybenzoate dehydrogenase (DHBD), EC 1.3.1.28
   2,3-Dihydro-2,3-dihydroxybenzoate + NAD+ <=> 2,3-Dihydroxybenzoate + H+ + NADH  (cytosol)
   Genes: Yersinia_kristensenii_Y231__.RAST.CDS.3250

Nucleotide sugar metabolism
1. Glucose-1-Phosphate Thymidylyltransferase (G1PTT), EC 2.7.7.24
   dTTP + D-Glucose 1-phosphate + H+ => dTDP-glucose(2-) + Diphosphate  (cytosol)
   Genes: Yersinia_kristensenii_Y231__.RAST.CDS.2830
2. DTDPglucose 4, 6-Dehydratase (TDPGDH), EC 4.2.1.46
   dTDP-glucose(2-) => dTDP-4-dehydro-6-deoxy-alpha-D-glucose(2-) + H2O  (cytosol)
   Genes: Yersinia_kristensenii_Y231__.RAST.CDS.2829

tRNA Charging
1. glutamyl-tRNA reductase (GLUTRR), EC 1.2.1.70
   L-Glutamyl-tRNA(Glu) + H+ + NADPH => L-Glutamate 1-semialdehyde + NADP+ + tRNA (Glu)  (cytosol)
   Genes: Yersinia_kristensenii_Y231__.RAST.CDS.694
2. Glutamyl-tRNA synthetase (GLUTRS), EC 6.1.1.17
   ATP + L-glutamate + tRNA (Glu) => AMP + L-Glutamyl-tRNA(Glu) + Diphosphate  (cytosol)
   Genes: Yersinia_kristensenii_Y231__.RAST.CDS.1337

Tetrahydrobiopterin metabolism
1. GTP Cyclohydrolase I (GTPCI), EC 3.5.4.16
   GTP + H2O => 7,8-dihydroneopterin 3-triphosphate(4-) + Formate + H+  (cytosol)
   Genes: Yersinia_kristensenii_Y231__.RAST.CDS.1080

Miscellaneous
1. Carboxylic Acid Dissociation (H2CO3D), EC 4.2.1.1
   CO2 + H2O <=> H+ + Bicarbonate  (cytosol)
   Genes: Yersinia_kristensenii_Y231__.RAST.CDS.3553 or Yersinia_kristensenii_Y231__.RAST.CDS.1801

Drug metabolism
1. H+/K+ Gastric/Non-Gastric P-ATPase And ABC ATPase, periplasmatic (HKtpp), EC 3.6.3.10, 3.6.3.12
   ATP [cytosol] + H2O [cytosol] + potassium [periplasm] => ADP [cytosol] + H+ [periplasm] + potassium [cytosol] + phosphate [cytosol]
2. NAD(P) transhydrogenase, periplasmatic (THD2pp), EC 1.6.1.1
   2 H+ [periplasm] + NADH [cytosol] + NADP+ [cytosol] => 2 H+ [cytosol] + NAD+ [cytosol] + NADPH [cytosol]

Nitrogen metabolism
1. nitric oxide dioxygenase (NODOx), EC 1.14.12.17
   NADH + 2 Nitric oxide + 2 O2 => H+ + NAD+ + 2 Nitrate  (cytosol)
   Genes: Yersinia_kristensenii_Y231__.RAST.CDS.1532
2. nitric oxide dioxygenase (NODOy), EC 1.14.12.17
   NADPH + 2 Nitric oxide + 2 O2 => H+ + NADP+ + 2 Nitrate  (cytosol)
   Genes: Yersinia_kristensenii_Y231__.RAST.CDS.1532

Oxidative phosphorylation
1. Inorganic Diphosphatase (PPA), EC 3.6.1.1
   H2O + Diphosphate => H+ + 2 phosphate  (cytosol)
   Genes: Yersinia_kristensenii_Y231__.RAST.CDS.2077

Lipoate metabolism
1. RE1944 (RE1944C), EC 2.3.1.65
   ATP + Lipoate <=> lipoyl-AMP(1-) + Diphosphate  (cytosol)
   Genes: Yersinia_kristensenii_Y231__.RAST.CDS.294

Selenoamino acid metabolism
1. Selenophosphate Synthase (SELNPS), EC 2.7.9.3
   ATP + H2O + Selenide => AMP + phosphate + Selenophosphate  (cytosol)
   Genes: Yersinia_kristensenii_Y231__.RAST.CDS.603

Bile acid synthesis
1. Xanthosine-5-Phosphate:Ammonia Ligase (AMP-Forming) (r0301), EC 6.3.4.1
   ATP + Ammonium + Xanthosine 5-phosphate => AMP + GMP + 2 H+ + Diphosphate  (cytosol)